Pathway: Galactose metabolism - Gordonia sp. KTR9
KEGG pathway gor00052
Organism: Gordonia sp. KTR9 (Prokaryotes > Bacteria > Actinomycetota > Gordonia)
The steps and any description are KEGG's general ones. This genome's genes are matched to them by orthology.
Class: Metabolism > Carbohydrate metabolism

[UDP-Galf biosynthesis, UDP-Glc => UDP-Galf (module M01004, complete in this genome)]
Step 1: UDP-glucose <=> UDP-alpha-D-galactose (R00291, EC 5.1.3.2). Catalysed by UDP-glucose 4-epimerase: KTR9_0468, KTR9_0906.
Step 2: UDP-alpha-D-galactose <=> UDP-alpha-D-galactofuranose (R00505, EC 5.4.99.9). Catalysed by UDP-galactopyranose mutase: KTR9_0201.

[Further reactions]
D-Tagatose 6-phosphate <=> D-Tagatose 1,6-bisphosphate. D-Tagatose 6-phosphate + ATP <=> D-Tagatose 1,6-bisphosphate + ADP (R03236, EC 2.7.1.11). Catalysed by ATP-dependent phosphofructokinase / diphosphate-dependent phosphofructokinase: KTR9_3278.
alpha-D-Glucose <=> alpha-D-Glucose 6-phosphate. ATP + alpha-D-Glucose <=> ADP + alpha-D-Glucose 6-phosphate (R01786, EC 2.7.1.2). Catalysed by glucokinase: KTR9_3032.
Sucrose => D-Glucose + D-Fructose. Sucrose + H2O <=> D-Fructose + D-Glucose (R00801, EC 3.2.1.20). Catalysed by alpha-glucosidase: KTR9_1959.
D-Glucose 1-phosphate <=> UDP-glucose. UTP + D-Glucose 1-phosphate <=> Diphosphate + UDP-glucose (R00289, EC 2.7.7.9). Catalysed by UTP--glucose-1-phosphate uridylyltransferase: KTR9_1327.
D-Glucose 1-phosphate <=> alpha-D-Glucose 6-phosphate (R00959, EC 5.4.2.2). Catalysed by phosphoglucomutase: KTR9_3478.

[Modules complete in this genome]
UDP-Galf biosynthesis, UDP-Glc => UDP-Galf (M01004)
